Glutathione biosynthesis in Buttiauxella warmboldiae

Class: Sulfur metabolism. Proteins placed by automatic annotation (unreviewed entries).

Sub-pathway: glutathione from L-cysteine and L-glutamate
Step 1 of 2: glutamate--cysteine ligase (EC 6.3.2.2). Genes: gshA (EHN07_06025, A0A3N5EAS4)
  L-cysteine + L-glutamate + ATP = gamma-L-glutamyl-L-cysteine + ADP + phosphate + H(+) [RHEA:13285]
Step 2 of 2: glutathione synthase (EC 6.3.2.3). Genes: gshB (EHN07_12310, A0A3N5E5H8)
  gamma-L-glutamyl-L-cysteine + glycine + ATP = glutathione + ADP + phosphate + H(+) [RHEA:13557]
